One subsystem of Gut microbiome atlas model msp_1136, a genome-scale metabolic model of unclassified Clostridiales 5 (metagenomic species pangenome msp_1136): 4 reactions.
The model file names no subsystems; reactions are grouped by the subsystem or pathway that their identifiers have in BiGG, VMH, KEGG or MetaCyc, so a group may be only a fragment of its pathway.

- H2O + NADP + 2,5-Dioxopentanoate => NADPH + 2-Oxoglutarate + 2 H+ in the cytosol. 2,5-dioxopentanoate:NADP+ 5-oxidoreductase (EC 1.2.1.26), no gene assigned.
- UTP + Glucose-1-phosphate <=> PPi + UDP-glucose in the cytosol. UTP:alpha-D-glucose-1-phosphate uridylyltransferase (EC 2.7.7.9), no gene assigned.
- ATP + L-Lyxulose <=> ADP + L-Xylulose 1-phosphate in the cytosol. ATP:L-rhamnulose 1-phosphotransferase (EC 2.7.1.5), no gene assigned.
- L-ribulose-5-phosphate <=> D-Xylulose5-phosphate in the cytosol. L-ribulose-5-phosphate 4-epimerase (EC 5.1.3.4), no gene assigned.

Subsystem: Pentose and glucuronate interconversions